Organism: Arabidopsis thaliana
Source: MapMan bin assignment (PLAZA 5.0)

Genes assigned to this bin (2):
- RPN12a (regulatory particle non-ATPase 12A)
- RPN12b (regulatory particle non-ATPase 12B)

MapMan bin: Protein homeostasis > ubiquitin-proteasome system > 26S proteasome > 19S regulatory particle > non-ATPase components > regulatory component RPN12
Identifier: 19.2.5.2.2.11
Parent bin: Protein homeostasis > ubiquitin-proteasome system > 26S proteasome > 19S regulatory particle > non-ATPase components
